Arginine and proline metabolism in Haemophilus paracuniculus CCUG 43573
Subsystem of EMBL GEMs Haemophilus paracuniculus CCUG 43573, a genome-scale metabolic model of Haemophilus paracuniculus CCUG 43573. It holds 18 reactions and 18 genes.
The model file names no subsystems; reactions are grouped by the subsystem or pathway that their identifiers have in BiGG, VMH, KEGG or MetaCyc, so a group may be only a fragment of its pathway.

- N2-Acetyl-L-ornithine + H2O → Acetate + Ornithine in the cytosol. Acetylornithine deacetylase (EC 3.5.1.16), encoded by WP_078236194.1.
- Carbamoyl phosphate + Ornithine ⇌ L-Citrulline + H+ + Phosphate in the cytosol. Ornithine carbamoyltransferase (EC 2.1.3.3), encoded by WP_078236067.1.
- L-Aspartate + ATP + L-Citrulline → AMP + N(omega)-(L-Arginino)succinate + H+ + Diphosphate in the cytosol. Argininosuccinate synthase (EC 6.3.4.5), encoded by WP_078236418.1 or WP_078236714.1.
- N(omega)-(L-Arginino)succinate ⇌ L-Arginine + Fumarate in the cytosol. Argininosuccinate lyase (EC 4.3.2.1), encoded by WP_078236418.1 or WP_078236714.1.
- N2-Acetyl-L-ornithine + 2-Oxoglutarate ⇌ N-Acetyl-L-glutamate 5-semialdehyde + L-Glutamate in the cytosol. Acetylornithine transaminase (EC 2.6.1.11), encoded by WP_078236161.1.
- N-Acetyl-L-glutamate 5-semialdehyde + NADP+ + Phosphate ⇌ N-Acetyl-L-glutamyl 5-phosphate + H+ + NADPH in the cytosol. N-acetyl-g-glutamyl-phosphate reductase (EC 1.2.1.38), encoded by WP_078236159.1.
- N-Acetyl-L-glutamate 5-semialdehyde + H2O → Acetate + L-Glutamate 5-semialdehyde in the cytosol. N-acetylornithine deacetylase, encoded by WP_078236194.1.
- L-Glutamate 5-semialdehyde → 1-Pyrroline-5-carboxylate + H+ + H2O in the cytosol. L-glutamate 5-semialdehyde dehydratase (spontaneous), spontaneous (no gene).
- 1-Pyrroline-5-carboxylate + 2 H2O + NAD+ → L-Glutamate + H+ + NADH in the cytosol. 1-pyrroline-5-carboxylate dehydrogenase (EC 1.5.1.12), encoded by WP_078237142.1.
- Acetyl-CoA + L-Glutamate → N-Acetyl-L-glutamate + CoA + H+ in the cytosol. N-acetylglutamate synthase (EC 2.3.1.1), encoded by WP_078236949.1.
- N-Acetyl-L-glutamate + ATP → N-Acetyl-L-glutamyl 5-phosphate + ADP in the cytosol. Acetylglutamate kinase (EC 2.7.2.8), encoded by WP_078236160.1.
- ATP + L-Glutamate → ADP + L-Glutamate 5-phosphate in the cytosol. Glutamate 5-kinase (EC 2.7.2.11), encoded by WP_078236801.1.
- L-Glutamate 5-phosphate + H+ + NADPH → L-Glutamate 5-semialdehyde + NADP+ + Phosphate in the cytosol. Glutamate-5-semialdehyde dehydrogenase (EC 1.2.1.41), encoded by WP_078237085.1.
- 1-Pyrroline-5-carboxylate + 2 H+ + NADPH → NADP+ + L-Proline in the cytosol. Pyrroline-5-carboxylate reductase (EC 1.5.1.2), encoded by WP_078236166.1.
- FAD + L-Proline → 1-Pyrroline-5-carboxylate + FADH2 + H+ in the cytosol. Proline dehydrogenase (EC 1.5.99.8), encoded by WP_078237142.1.
- Agmatine + H2O → Putrescine + Urea in the cytosol. Agmatinase (EC 3.5.3.11), no gene assigned.
- H2O + L-Prolinylglycine → Glycine + L-Proline in the cytosol. Aminopeptidase (pro-gly), encoded by WP_078236198.1 or WP_078236240.1 or WP_078236694.1 or WP_078237381.1.
- 2 ATP + L-Glutamine + H2O + Bicarbonate → 2 ADP + Carbamoyl phosphate + L-Glutamate + 2 H+ + Phosphate in the cytosol. Carbamoyl-phosphate synthase (glutamine-hydrolysing) (EC 6.3.5.5), encoded by WP_078236544.1 or WP_078236545.1 or (WP_078236544.1 and WP_078236545.1).